Pathway: Ubiquinone and other terpenoid-quinone biosynthesis - Shewanella mesophila
KEGG pathway smes00130
Organism: Shewanella mesophila (Prokaryotes > Bacteria > other Gammaproteobacteria > Shewanella)
Genes are placed on KEGG's reference pathway by orthology. The organism may not use every step.
Class: Metabolism > Metabolism of cofactors and vitamins

Ubiquinone (UQ), also called coenzyme Q, and plastoquinone (PQ) are electron carriers in oxidative phosphorylation and photosynthesis, respectively. The quinoid nucleus of ubiquinone is derived from the shikimate pathway; 4-hydroxybenzoate is directly formed from chorismate in bacteria, while it can be formed from either chorismate or tyrosine in yeast. The following biosynthesis of terpenoid moiety involves reactions of prenylation, decarboxylation, and three hydroxylations alternating with three methylations. The order of these reactions are somewhat different between bacteria and yeast. Phylloquinone (vitamin K1), menaquinone (vitamin K2), and tocopherol (vitamin E) are fat-soluble vitamins. Phylloquinone is a compound present in all photosynthetic plants serving as a cofactor for photosystem I-mediated electron transport. Menaquinone is an obligatory component of the electron-transfer pathway in bacteria.

[Menaquinone biosynthesis, chorismate (+ polyprenyl-PP) => menaquinol (module M00116, complete in this genome)]
1) Chorismate <=> Isochorismate (R01717, EC 5.4.4.2). Catalysed by menaquinone-specific isochorismate synthase: K0I73_18230.
2) Isochorismate => 2-Succinyl-5-enolpyruvyl-6-hydroxy-3-cyclohexene-1-carboxylate. Isochorismate + 2-Oxoglutarate <=> 2-Succinyl-5-enolpyruvyl-6-hydroxy-3-cyclohexene-1-carboxylate + CO2 (R08165, EC 2.2.1.9). Catalysed by 2-succinyl-5-enolpyruvyl-6-hydroxy-3-cyclohexene-1-carboxylate synthase: menD (K0I73_17740).
3) 2-Succinyl-5-enolpyruvyl-6-hydroxy-3-cyclohexene-1-carboxylate => (1R,6R)-6-Hydroxy-2-succinylcyclohexa-2,4-diene-1-carboxylate. 2-Succinyl-5-enolpyruvyl-6-hydroxy-3-cyclohexene-1-carboxylate <=> (1R,6R)-6-Hydroxy-2-succinylcyclohexa-2,4-diene-1-carboxylate + Pyruvate (R08166, EC 4.2.99.20). Catalysed by 2-succinyl-6-hydroxy-2,4-cyclohexadiene-1-carboxylate synthase: menH (K0I73_17745).
4) (1R,6R)-6-Hydroxy-2-succinylcyclohexa-2,4-diene-1-carboxylate => 2-Succinylbenzoate. 2-Succinylbenzoate + H2O <=> (1R,6R)-6-Hydroxy-2-succinylcyclohexa-2,4-diene-1-carboxylate (R04031, EC 4.2.1.113). Catalysed by o-succinylbenzoate synthase: menC (K0I73_17750).
5) 2-Succinylbenzoate => 2-Succinylbenzoyl-CoA. ATP + 2-Succinylbenzoate + CoA <=> AMP + Diphosphate + 2-Succinylbenzoyl-CoA (R04030, EC 6.2.1.26). Catalysed by o-succinylbenzoate---CoA ligase: K0I73_17755.
6) 2-Succinylbenzoyl-CoA <=> 1,4-Dihydroxy-2-naphthoyl-CoA. 2-Succinylbenzoyl-CoA <=> 1,4-Dihydroxy-2-naphthoyl-CoA + H2O (R07263, EC 4.1.3.36). Catalysed by naphthoate synthase: K0I73_18860.
7) 1,4-Dihydroxy-2-naphthoyl-CoA => 1,4-Dihydroxy-2-naphthoate. 1,4-Dihydroxy-2-naphthoyl-CoA + H2O <=> 1,4-Dihydroxy-2-naphthoate + CoA (R07262, EC 3.1.2.28). Catalysed by 1,4-dihydroxy-2-naphthoyl-CoA hydrolase: K0I73_16155.
8) 1,4-Dihydroxy-2-naphthoate + all-trans-Polyprenyl diphosphate => Demethylmenaquinol. all-trans-Polyprenyl diphosphate + 1,4-Dihydroxy-2-naphthoate <=> Demethylmenaquinol + Diphosphate + CO2 (R10757, EC 2.5.1.74). Catalysed by 1,4-dihydroxy-2-naphthoate polyprenyltransferase: K0I73_06545.
9) Demethylmenaquinol => Menaquinol. Demethylmenaquinol + S-Adenosyl-L-methionine <=> Menaquinol + S-Adenosyl-L-homocysteine (R09736, EC 2.1.1.163). Catalysed by demethylmenaquinone methyltransferase / 2-methoxy-6-polyprenyl-1,4-benzoquinol methylase: ubiE (K0I73_02445).

[Ubiquinone biosynthesis, prokaryotes, chorismate (+ polyprenyl-PP) => ubiquinol (module M00117, complete in this genome)]
1) Chorismate <=> 4-Hydroxybenzoate. 4-Hydroxybenzoate + Pyruvate <=> Chorismate (R01302, EC 4.1.3.40). Catalysed by chorismate lyase: K0I73_18565.
2) 4-Hydroxybenzoate + all-trans-Polyprenyl diphosphate => 4-Hydroxy-3-polyprenylbenzoate. all-trans-Polyprenyl diphosphate + 4-Hydroxybenzoate <=> 4-Hydroxy-3-polyprenylbenzoate + Diphosphate (R05000, EC 2.5.1.39). Catalysed by 4-hydroxybenzoate polyprenyltransferase: ubiA (K0I73_02385).
3) 4-Hydroxy-3-polyprenylbenzoate => 2-Polyprenylphenol. 2-Polyprenylphenol + CO2 <=> 4-Hydroxy-3-polyprenylbenzoate (R04985, EC 4.1.1.98). Catalysed by 4-hydroxy-3-polyprenylbenzoate decarboxylase: ubiD (K0I73_01615); flavin prenyltransferase: K0I73_15885.
4) 2-Polyprenylphenol => 2-Polyprenyl-6-hydroxyphenol. 2-Polyprenylphenol + NADPH + H+ + Oxygen <=> 2-Polyprenyl-6-hydroxyphenol + NADP+ + H2O (R08768, EC 1.14.13.240). Catalysed by 2-polyprenylphenol 6-hydroxylase: K0I73_03960.
5) 2-Polyprenyl-6-hydroxyphenol => 2-Polyprenyl-6-methoxyphenol. 2-Polyprenyl-6-hydroxyphenol + S-Adenosyl-L-methionine <=> 2-Polyprenyl-6-methoxyphenol + S-Adenosyl-L-homocysteine (R08769, EC 2.1.1.222). Catalysed by 2-polyprenyl-6-hydroxyphenyl methylase / 3-demethylubiquinone-9 3-methyltransferase: ubiG (K0I73_09185), ubiG (K0I73_19000).
6) 2-Polyprenyl-6-methoxyphenol => 2-Methoxy-6-all-trans-polyprenyl-1,4-benzoquinol. 2-Polyprenyl-6-methoxyphenol + Oxygen <=> 2-Methoxy-6-all-trans-polyprenyl-1,4-benzoquinol + H2O (R12658, EC 1.14.13.-). Catalysed by 2-octaprenyl-6-methoxyphenol hydroxylase: ubiH (K0I73_03955).
7) 2-Methoxy-6-all-trans-polyprenyl-1,4-benzoquinol => 5-Methoxy-2-methyl-3-(all-trans-polyprenyl)benzene-1,4-diol. S-Adenosyl-L-methionine + 2-Methoxy-6-all-trans-polyprenyl-1,4-benzoquinol <=> S-Adenosyl-L-homocysteine + 5-Methoxy-2-methyl-3-(all-trans-polyprenyl)benzene-1,4-diol (R09737, EC 2.1.1.201). Catalysed by demethylmenaquinone methyltransferase / 2-methoxy-6-polyprenyl-1,4-benzoquinol methylase: ubiE.
8) 5-Methoxy-2-methyl-3-(all-trans-polyprenyl)benzene-1,4-diol => 3-Demethylubiquinol. 5-Methoxy-2-methyl-3-(all-trans-polyprenyl)benzene-1,4-diol + Reduced acceptor + Oxygen <=> 3-Demethylubiquinol + Acceptor + H2O (R12067, EC 1.14.99.60). Catalysed by 3-demethoxyubiquinol 3-hydroxylase: K0I73_04860.
9) 3-Demethylubiquinol => Ubiquinol. S-Adenosyl-L-methionine + 3-Demethylubiquinol <=> S-Adenosyl-L-homocysteine + Ubiquinol (R12657, EC 2.1.1.64). Catalysed by 2-polyprenyl-6-hydroxyphenyl methylase / 3-demethylubiquinone-9 3-methyltransferase: ubiG.

[Further reactions]
  Links 2-Polyprenyl-3-methyl-6-methoxy-1,4-benzoquinone and 2-Polyprenyl-3-methyl-5-hydroxy-6-methoxy-1,4-benzoquinone. 2-Polyprenyl-3-methyl-6-methoxy-1,4-benzoquinone + Reduced acceptor + Oxygen <=> 2-Polyprenyl-3-methyl-5-hydroxy-6-methoxy-1,4-benzoquinone + Acceptor + H2O (R08775, EC 1.14.13.-). Catalysed by 3-demethoxyubiquinol 3-hydroxylase: K0I73_04860.
  3-(4-Hydroxyphenyl)pyruvate => Homogentisate. 3-(4-Hydroxyphenyl)pyruvate + Oxygen <=> Homogentisate + CO2 (R02521, EC 1.13.11.27). Catalysed by 4-hydroxyphenylpyruvate dioxygenase: hppD (K0I73_10285).
  2-Polyprenyl-6-methoxyphenol + Oxygen <=> 2-Polyprenyl-6-methoxy-1,4-benzoquinone + H2O (R08773, EC 1.14.13.-). Catalysed by 2-octaprenyl-6-methoxyphenol hydroxylase: ubiH.
  2-Polyprenyl-6-methoxy-1,4-benzoquinone + S-Adenosyl-L-methionine <=> 2-Polyprenyl-3-methyl-6-methoxy-1,4-benzoquinone + S-Adenosyl-L-homocysteine (R08774). Catalysed by demethylmenaquinone methyltransferase / 2-methoxy-6-polyprenyl-1,4-benzoquinol methylase: ubiE.

[Compounds on the reference map, across all species]
L-Tyrosine; 4-Hydroxybenzoate; p-Coumaroyl-CoA; Chorismate; Geranyl diphosphate; Geranylgeranyl diphosphate; Ubiquinol; trans-Cinnamate; Homogentisate; 4-Coumarate; Menaquinone; Isochorismate; 3-(4-Hydroxyphenyl)pyruvate; Phylloquinone; alpha-Tocopherol; gamma-Tocopherol; 2-Succinylbenzoate; 4-Hydroxybenzoyl-CoA; 2-Succinylbenzoyl-CoA; Phylloquinol; 1,4-Dihydroxy-2-naphthoate; (R)-3-(4-Hydroxyphenyl)lactate; 4-(beta-D-Glucosyloxy)benzoate; all-trans-Nonaprenyl diphosphate; Phytyl diphosphate; 2-Polyprenylphenol; (1R,6R)-6-Hydroxy-2-succinylcyclohexa-2,4-diene-1-carboxylate; Menaquinol; all-trans-Polyprenyl diphosphate; 4-Hydroxy-3-polyprenylbenzoate; Vitamin K1 epoxide; Spirodilactone; Geranylhydroquinone; 2-Phytyl-1,4-naphthoquinone; delta-Tocopherol; beta-Tocopherol; alpha-Tocotrienol; beta-Tocotrienol; gamma-Tocotrienol; delta-Tocotrienol; 1,4-Dihydroxy-2-naphthoyl-CoA; 2-Methyl-6-phytylquinol; 2,3-Dimethyl-5-phytylquinol; 2-Succinyl-5-enolpyruvyl-6-hydroxy-3-cyclohexene-1-carboxylate; Plastoquinol-9; Futalosine; Dehypoxanthine futalosine; Cyclic dehypoxanthine futalosine; 1,4-Dihydroxy-6-naphthoate; Shikonin; 2-Polyprenyl-6-hydroxyphenol; 2-Polyprenyl-6-methoxyphenol; 3,4-Dihydroxy-5-polyprenylbenzoate; 3-Methoxy-4-hydroxy-5-polyprenylbenzoate; 2-Methyl-6-solanyl-1,4-benzoquinol; Geranyl-hydroxybenzoate; 3''-Hydroxy-geranylhydroquinone; Deoxyshikonin; Dihydroechinofuran; Dihydroshikonofuran; Demethylmenaquinol; 2-Methoxy-6-all-trans-polyprenyl-1,4-benzoquinol; 5-Methoxy-2-methyl-3-(all-trans-polyprenyl)benzene-1,4-diol; 2,3-Epoxymenaquinone; 6-Geranylgeranyl-2-methylbenzene-1,4-diol; 6-Geranylgeranyl-2,3-dimethylbenzene-1,4-diol; 3-[(1-Carboxyvinyl)oxy]benzoate; 6-Amino-6-deoxyfutalosine; Demethylphylloquinol; 3-Demethylubiquinol; 2-Carboxy-1,4-naphthoquinone

[Modules complete in this genome]
  Menaquinone biosynthesis, chorismate (+ polyprenyl-PP) => menaquinol (M00116)
  Ubiquinone biosynthesis, prokaryotes, chorismate (+ polyprenyl-PP) => ubiquinol (M00117)

[Related pathways]
  Oxidative phosphorylation; Phenylalanine, tyrosine and tryptophan biosynthesis; Terpenoid backbone biosynthesis
